# Shh
Organism: Mus musculus (translated from human by orthology)
Modification: phosphorylation
Evidence: text mining, prediction, high-throughput screens or automatic expansion of pathway diagrams; not curated as such by hand; the effect may be indirect
Protein name: Sonic hedgehog protein

Proteins and sites reported downstream:
- Map2k1: Ser218 [NCI-PID; PMID 16424016]; Ser222 [NCI-PID; PMID 16424016]
- Mdm2: Ser163 [REACH; PMID 21437245]
- Pparg: Ser82 [REACH; PMID 30573683]; Ser112 [REACH; PMID 30573683]
- Ptk2: Tyr397 [REACH; PMID 24533083]; Tyr428 [REACH; PMID 24533083]
- Src: Tyr418 [Sparser; PMID 23335293]; Tyr424 [Sparser; PMID 23335293]